Target: Nhs
Organism: Rattus norvegicus (translated from human by orthology)
Evidence: text mining, prediction, high-throughput screens or automatic expansion of pathway diagrams; not curated as such by hand
Identifier: A0A0G2JXJ0

Text-mined or predicted regulation:
1. A6IUK8 regulates transcription of Nhs [HTRIdb, ReMap, DoRothEA confidence D; PMID 21245298]
2. Transcription factors without a cited paper, each regulates transcription of Nhs: A0A8I5ZMQ8, A6IHU9, Egr1, Foxa1, Foxp1, Gata2, Gata3, Hnf4a, Mitf, Prdm14, Tfap2c, Tp53 [PAZAR, DoRothEA confidence D]; Elf3, Hnf1b, Klf6, Nr1h2 [ReMap, DoRothEA confidence D]